Amino sugar and nucleotide sugar metabolism in Flagellimonas lutaonensis
Subsystem of KBase model GCF_000963865.1, a genome-scale metabolic model of Flagellimonas lutaonensis. It holds 9 reactions and 11 genes.
The model file names no subsystems; reactions are grouped by the subsystem or pathway that their identifiers have in BiGG, VMH, KEGG or MetaCyc, so a group may be only a fragment of its pathway.

1. UDP-N-acetyl-D-glucosamine 2-epimerase, EC 3.2.1.183, 5.1.3.14
   H2O + UDP-N-acetylglucosamine => UDP + N-Acetyl-D-mannosamine  (cytosol)
   Genes: VC82_RS12460 and VC82_RS12420
   KEGG R00414

2. UDP-N-acetyl-D-glucosamine 4-epimerase, EC 5.1.3.2, 5.1.3.7
   UDP-N-acetylglucosamine <=> UDP-N-acetyl-D-galactosamine  (cytosol)
   Genes: VC82_RS09220
   KEGG R00418

3. UDP-N-acetyl-D-glucosamine 2-epimerase, EC 5.1.3.14
   UDP-N-acetylglucosamine <=> UDP-N-acetyl-D-mannosamine  (cytosol)
   Genes: VC82_RS12420 and VC82_RS12460
   KEGG R00420

4. UDP-N-acetylmuramate:NADP+ oxidoreductase, EC 1.1.1.158, 1.3.1.98
   NADP + UDP-MurNAc <=> NADPH + H+ + UDP-N-acetylglucosamine enolpyruvate  (cytosol)
   Genes: VC82_RS10850
   KEGG R03192

5. Phosphoenolpyruvate:UDP-N-acetyl-D-glucosamine 1-carboxyvinyl-transferase, EC 2.5.1.7
   UDP-N-acetylglucosamine + Phosphoenolpyruvate <=> Phosphate + UDP-N-acetylglucosamine enolpyruvate  (cytosol)
   Genes: VC82_RS12800
   KEGG R00660

6. chitobiose N-acetylglucosaminohydrolase, EC 3.2.1.52
   H2O + Chitobiose => 2 N-Acetyl-D-glucosamine  (cytosol)
   Genes: VC82_RS12340 and VC82_RS01170 and VC82_RS02060 and VC82_RS12705
   KEGG R00022

7. D-Glucosamine 1-phosphate 1,6-phosphomutase, EC 5.4.2.10
   D-Glucosamine1-phosphate <=> D-Glucosamine phosphate  (cytosol)
   Genes: VC82_RS14250
   KEGG R02060

8. D-glucosamine-6-phosphate aminohydrolase (ketol isomerizing), EC 3.5.99.6
   H2O + D-Glucosamine phosphate => NH3 + D-fructose-6-phosphate  (cytosol)
   Genes: VC82_RS01155
   KEGG R00765

9. Acetyl-CoA:D-glucosamine-1-phosphate N-acetyltransferase, EC 2.3.1.157
   Acetyl-CoA + D-Glucosamine1-phosphate => CoA + H+ + N-Acetyl-D-glucosamine1-phosphate  (cytosol)
   KEGG R05332

Genes: VC82_RS12460, VC82_RS12420, VC82_RS09220, VC82_RS01155, VC82_RS10850, VC82_RS12800, VC82_RS12340, VC82_RS01170, VC82_RS02060, VC82_RS12705, VC82_RS14250